One subsystem of AGORA2 Anaerostipes hadrus ERR1022423, a genome-scale metabolic model of Anaerostipes hadrus ERR1022423, version 2.01: 39 reactions and 23 genes.

- N-Acetyl-beta-D-mannosaminyl-1,4-N-acetyl-D- glucosaminyldiphosphoundecaprenol + 45 CDPglycerol <=> 45 CMP + 45 H+ + Prenol-45n teichoic acid in the cytosol. CDP-glycerol polyglycerophosphate glycerophosphotransferase, encoded by (ERR1022423.contigs.RAST.CDS.1133 or ERR1022423.contigs.RAST.CDS.1131 or ERR1022423.contigs.RAST.CDS.1393) and unknown gene.
- 45 D-alanine + 45 ATP + Prenol-45n teichoic acid => 45 AMP + 45 H2O + 45 Diphosphate + Prenol-45n teichoic acid-alanine substituted in the cytosol. D-alanine-polyphosphoribitol ligase, no gene assigned.
- Peptidoglycan polymer (n-1 subunits) + Prenol-45n teichoic acid-alanine substituted <=> glycerol teichoic acid (n=45), linked, D-ala substituted + Undecaprenyl phosphate in the cytosol. Teichoic acid D-alanine substituted export, encoded by unknown gene and ERR1022423.contigs.RAST.CDS.1135.
- UDP-N-acetyl-alpha-D-glucosamine(2-) + Undecaprenyl phosphate => UMP + Undecaprenyl diphospho N-acetyl-glucosamine in the cytosol. UDP-N-acetylglucosamine:undecaprenylphosphate N-acetylglucosamine -1-phosphate transferase (EC 2.7.8.33), no gene assigned.
- H2O + 30 UDP-N-acetyl-D-galactosamine(2-) + 30 UDPglucose <=> minor teichoic acid (acetylgalactosamine glucose phosphate, n=30) + 30 UDP + 30 UMP in the cytosol. Minor teichoic acid synthesis (n=30), no gene assigned.
- UDP-N-acetylmuramoyl-L-alanyl-gamma-D-glutamyl-L-lysyl-D-alanyl-D-alanine + Undecaprenyl phosphate => Undecaprenyl-diphospho-N-acetylmuramoyl-L-alanyl-gamma-D-glutamyl-L-lysyl-D-alanyl-D-alanine + UMP in the cytosol. phospho-N-acetylmuramoyl-pentapeptide-transferase (gamma-glutamate) (EC 2.7.8.13), encoded by ERR1022423.contigs.RAST.CDS.1481 or ERR1022423.contigs.RAST.CDS.2068.
- Undecaprenyl-diphospho-N-acetylmuramoyl-L-alanyl-gamma-D-glutamyl-L-lysyl-D-alanyl-D-alanine + UDP-N-acetyl-alpha-D-glucosamine(2-) => H+ + Undecaprenyl-diphospho-N-acetylmuramoyl-(N-acetylglucosamine)-L-alanyl-gamma-D-glutamyl-L-lysyl-D-alanyl-D-alanine + UDP in the cytosol. UDP-N-acetylglucosamine-N-acetylmuramyl-(pentapeptide)pyrophosphoryl-undecaprenol N-acetylglucosamine transferase (EC 2.4.1.227), encoded by ERR1022423.contigs.RAST.CDS.909.
- ATP + Ammonium + Undecaprenyl-diphospho-N-acetylmuramoyl-(N-acetylglucosamine)-L-alanyl-gamma-D-glutamyl-L-lysyl-D-alanyl-D-alanine => ADP + H+ + phosphate + Undecaprenyl-diphospho-N-acetylmuramoyl-(N-acetylglucosamine)-L-alanyl-D-isoglutaminyl-L-lysyl-D-alanyl-D-alanine in the cytosol. glutamine synthetase (uaaGgla) (EC 6.3.1.2), encoded by ERR1022423.contigs.RAST.CDS.2048.
- Undecaprenyl phosphate + UDP-N-acetylmuramoyl-L-alanyl-D-glutamyl-meso-2,6-diaminopimeloyl-D-alanyl-D-alanine => Undecaprenyl-diphospho-N-acetylmuramoyl-L-alanyl-D-glutamyl-meso-2,6-diaminopimeloyl-D-alanyl-D-alanine + UMP in the cytosol. phospho-N-acetylmuramoyl-pentapeptide-transferase (meso-2,6-diaminopimelate) (EC 2.7.8.13), encoded by ERR1022423.contigs.RAST.CDS.2068 or ERR1022423.contigs.RAST.CDS.1481.
- UDP-N-acetyl-alpha-D-glucosamine(2-) + Undecaprenyl-diphospho-N-acetylmuramoyl-L-alanyl-D-glutamyl-meso-2,6-diaminopimeloyl-D-alanyl-D-alanine => H+ + Undecaprenyl-diphospho-N-acetylmuramoyl-(N-acetylglucosamine)-L-ala-D-glu-meso-2,6-diaminopimeloyl-D-ala-D-ala + UDP in the cytosol. UDP-N-acetylglucosamine-N-acetylmuramyl-(pentapeptide)pyrophosphoryl-undecaprenol N-acetylglucosamine transferase (EC 2.4.1.227), encoded by ERR1022423.contigs.RAST.CDS.909.
- ATP + Ammonium + Undecaprenyl-diphospho-N-acetylmuramoyl-(N-acetylglucosamine)-L-ala-D-glu-meso-2,6-diaminopimeloyl-D-ala-D-ala => ADP + H+ + phosphate + Undecaprenyl-diphospho-N-acetylmuramoyl-(N-acetylglucosamine)-L-alanyl-D-glutaminyl-meso-2,6-diaminopimeloyl-D-alanyl-D-alanine in the cytosol. glutamine synthetase (uaagmda) (EC 6.3.1.2), encoded by ERR1022423.contigs.RAST.CDS.2048.
- Peptidoglycan polymer (n-1 subunits) + H+ + Undecaprenyl-diphospho-N-acetylmuramoyl-(N-acetylglucosamine)-L-ala-D-glu-meso-2,6-diaminopimeloyl-D-ala-D-ala => Peptidoglycan polymer (n subunits) + CO2 + Undecaprenyl diphosphate in the cytosol. Peptidoglycan subunit synthesis, encoded by ERR1022423.contigs.RAST.CDS.2123 or ERR1022423.contigs.RAST.CDS.1221.
- H2O + Undecaprenyl diphosphate => H+ + phosphate + Undecaprenyl phosphate in the cytosol. undecaprenyl-diphosphatase (EC 3.6.1.27), encoded by ERR1022423.contigs.RAST.CDS.1287.
- Peptidoglycan polymer (n-1 subunits) + Prenol-45n teichoic acid-glucose substituted <=> glycerol teichoic acid (n=45), linked, glucose substituted + Undecaprenyl phosphate in the cytosol. Teichoic acid glucose substituted export, encoded by ERR1022423.contigs.RAST.CDS.1135 and unknown gene.
- Peptidoglycan polymer (n-1 subunits) + Prenol-45n teichoic acid <=> glycerol teichoic acid (n=45), linked, unsubstituted + Undecaprenyl phosphate in the cytosol. Teichoic acid unsubstituted export, encoded by ERR1022423.contigs.RAST.CDS.1135 and unknown gene.
- Prenol-45n teichoic acid + 45 UDPglucose <=> 45 H+ + Prenol-45n teichoic acid-glucose substituted + 45 UDP in the cytosol. Polyglycerol-phosphate alpha-glucosyltransferase, no gene assigned.
- Acetyl-CoA + D-Glucosamine 1-phosphate => N-Acetyl-D-glucosamine 1-phosphate + CoA + H+ in the cytosol. glucosamine-1-phosphate N-acetyltransferase (EC 2.3.1.157), encoded by unknown gene and ERR1022423.contigs.RAST.CDS.2818.
- ATP + Ammonium + Undecaprenyl-diphospho-N-acetylmuramoyl-(N-acetylglucosamine)-L-alanyl-D-glutamyl-L-lysyl-D-alanyl-D-alanine => ADP + H+ + phosphate + Undecaprenyl-diphospho-N-acetylmuramoyl-(N-acetylglucosamine)-L-alanyl-D-glutaminyl-L-lysyl-D-alanyl-D-alanine in the cytosol. glutamine synthetase (uaaAgld) (EC 6.3.1.2), encoded by ERR1022423.contigs.RAST.CDS.2048.
- Glycerol 3-phosphate + fa6coa,Iso-C16:0 CoA Isohexadecanoyl-CoA <=> 1-hexadecanoyl-sn-glycerol 3-phosphate + CoA in the cytosol. Hexadecanoyl(palmitoyl)-glycerol-3-phosphate O-acyltransferase, encoded by ERR1022423.contigs.RAST.CDS.2702 and ERR1022423.contigs.RAST.CDS.1269.
- D-Glucosamine 1-phosphate <=> D-Glucosamine 6-phosphate in the cytosol. phosphoglucosamine mutase (EC 5.4.2.10), encoded by ERR1022423.contigs.RAST.CDS.1038 or ERR1022423.contigs.RAST.CDS.530.
- Glycerol 3-phosphate + Stearoyl-CoA (n-C18:0CoA) => 1-octadecanoyl-sn-glycerol 3-phosphate + CoA in the cytosol. Stearoyl-glycerol-3-phosphate O-acyltransferase, encoded by ERR1022423.contigs.RAST.CDS.1269 and ERR1022423.contigs.RAST.CDS.2702.
- Glycerol 3-phosphate + Tetradecanoyl-CoA (n-C14:0CoA) <=> 1-tetradecanoyl-sn-glycerol 3-phosphate + CoA in the cytosol. Tetradecanoyl-CoA(myristoyl)-glycerol-3-phosphate O-acyltransferase, encoded by ERR1022423.contigs.RAST.CDS.2702 and ERR1022423.contigs.RAST.CDS.1269.
- dTDP-4-dehydro-6-deoxy-alpha-D-glucose(2-) => dTDP-4-dehydro-6-deoxy-L-mannose(2-) in the cytosol. DTDP-4-Dehydrorhamnose 3, 5-Epimerase (EC 5.1.3.13), encoded by ERR1022423.contigs.RAST.CDS.119.
- 24 CDPglycerol + Diglucosyl-1,2 dimyristoylglycerol <=> 24 CMP + 24 H+ + Myristoyllipoteichoic acid (n=24), linked, unsubstituted in the cytosol. myristoyl-lipoteichoic acid synthesis (n=24), linked, unsubstituted (EC 2.7.8.12), encoded by ERR1022423.contigs.RAST.CDS.1393 or ERR1022423.contigs.RAST.CDS.1133 or ERR1022423.contigs.RAST.CDS.1131.
- 24 CDPglycerol + Diglucosyl-1,2 dipalmitoylglycerol <=> 24 CMP + 24 H+ + Palmitoyllipoteichoic acid (n=24), linked, unsubstituted in the cytosol. palmitoyl-lipoteichoic acid synthesis (n=24), linked, unsubstituted (EC 2.7.8.12), encoded by ERR1022423.contigs.RAST.CDS.1133 or ERR1022423.contigs.RAST.CDS.1131 or ERR1022423.contigs.RAST.CDS.1393.
- 24 CDPglycerol + Diglucosyl-1,2 distearoylglycerol <=> 24 CMP + 24 H+ + Stearoyllipoteichoic acid (n=24), linked, unsubstituted in the cytosol. stearoyl-lipoteichoic acid synthesis (n=24), linked, unsubstituted (EC 2.7.8.12), encoded by ERR1022423.contigs.RAST.CDS.1393 or ERR1022423.contigs.RAST.CDS.1133 or ERR1022423.contigs.RAST.CDS.1131.
- 24 CDPglycerol + Diglucosyl-1,2 dianteisopentadecanoylglycerol <=> Anteisopentadecanoyllipoteichoic acid (n=24), linked, unsubstituted + 24 CMP + 24 H+ in the cytosol. anteisopentadecanoyl-lipoteichoic acid synthesis (n=24), linked, unsubstituted (EC 2.7.8.12), encoded by ERR1022423.contigs.RAST.CDS.1393 or ERR1022423.contigs.RAST.CDS.1131 or ERR1022423.contigs.RAST.CDS.1133.
- 24 CDPglycerol + Diglucosyl-1,2 dianteisoheptadecanoylglycerol <=> Anteisoheptadecanoyllipoteichoic acid (n=24), linked, unsubstituted + 24 CMP + 24 H+ in the cytosol. anteisoheptadecanoyl-lipoteichoic acid synthesis (n=24), linked, unsubstituted (EC 2.7.8.12), encoded by ERR1022423.contigs.RAST.CDS.1393 or ERR1022423.contigs.RAST.CDS.1133 or ERR1022423.contigs.RAST.CDS.1131.
- 24 CDPglycerol + Diglucosyl-1,2 diisotetradecanoylglycerol <=> 24 CMP + 24 H+ + Isotetradecanoyllipoteichoic acid (n=24), linked, unsubstituted in the cytosol. isotetradecanoyl-lipoteichoic acid synthesis (n=24), linked, unsubstituted (EC 2.7.8.12), encoded by ERR1022423.contigs.RAST.CDS.1133 or ERR1022423.contigs.RAST.CDS.1131 or ERR1022423.contigs.RAST.CDS.1393.
- 24 CDPglycerol + Diglucosyl-1,2 diisopentadecanoylglycerol <=> 24 CMP + 24 H+ + Isopentadecanoyllipoteichoic acid (n=24), linked, unsubstituted in the cytosol. isopentadecanoyl-lipoteichoic acid synthesis (n=24), linked, unsubstituted (EC 2.7.8.12), encoded by ERR1022423.contigs.RAST.CDS.1393 or ERR1022423.contigs.RAST.CDS.1133 or ERR1022423.contigs.RAST.CDS.1131.
- 24 CDPglycerol + Diglucosyl-1,2 diisohexadecanoylglycerol <=> 24 CMP + 24 H+ + Isohexadecanoyllipoteichoic acid (n=24), linked, unsubstituted in the cytosol. isohexadecanoyl-lipoteichoic acid synthesis (n=24), linked, unsubstituted (EC 2.7.8.12), encoded by ERR1022423.contigs.RAST.CDS.1393 or ERR1022423.contigs.RAST.CDS.1133 or ERR1022423.contigs.RAST.CDS.1131.
- 24 CDPglycerol + Diglucosyl-1,2 diisoheptadecanoylglycerol <=> 24 CMP + 24 H+ + Isoheptadecanoyllipoteichoic acid (n=24), linked, unsubstituted in the cytosol. isoheptadecanoyl-lipoteichoic acid synthesis (n=24), linked, unsubstituted (EC 2.7.8.12), encoded by ERR1022423.contigs.RAST.CDS.1131 or ERR1022423.contigs.RAST.CDS.1133 or ERR1022423.contigs.RAST.CDS.1393.
- H+ + NADPH + UDP-N-acetyl-3-O-(1-carboxyvinyl)-D-glucosamine => NADP+ + UDP-N-acetylmuramate in the cytosol. UDP-N-acetylenolpyruvoylglucosamine reductase (EC 1.1.1.158), encoded by ERR1022423.contigs.RAST.CDS.696.
- L-alanine + ATP + UDP-N-acetylmuramate => ADP + H+ + phosphate + UDP-N-acetylmuramoyl-L-alanine in the cytosol. UDP-N-acetylmuramoyl-L-alanine synthetase (EC 6.3.2.8), encoded by ERR1022423.contigs.RAST.CDS.648.
- ATP + D-Glutamate + UDP-N-acetylmuramoyl-L-alanine => ADP + H+ + phosphate + UDP-N-acetylmuramoyl-L-alanyl-D-glutamate in the cytosol. UDP-N-acetylmuramoyl-L-alanyl-D-glutamate synthetase (EC 6.3.2.9), encoded by ERR1022423.contigs.RAST.CDS.2069.
- meso-2,6-Diaminoheptanedioate + ATP + UDP-N-acetylmuramoyl-L-alanyl-D-glutamate => ADP + H+ + phosphate + UDP-N-acetylmuramoyl-L-alanyl-D-gamma-glutamyl-meso-2,6-diaminopimelate in the cytosol. UDP-N-acetylmuramoyl-L-alanyl-D-glutamyl-meso-2,6-diaminopimelate synthetase (EC 6.3.2.13), encoded by ERR1022423.contigs.RAST.CDS.1273.
- D-Alanyl-D-alanine + ATP + UDP-N-acetylmuramoyl-L-alanyl-D-gamma-glutamyl-meso-2,6-diaminopimelate => ADP + H+ + phosphate + UDP-N-acetylmuramoyl-L-alanyl-D-glutamyl-meso-2,6-diaminopimeloyl-D-alanyl-D-alanine in the cytosol. UDP-N-acetylmuramoyl-L-alanyl-D-glutamyl-meso-2,6-diaminopimeloyl-D-alanyl-D-alanine synthetase (EC 6.3.2.15), no gene assigned.
- Farnesyl diphosphate + 8 Isopentenyl diphosphate => 8 Diphosphate + Undecaprenyl diphosphate in the cytosol. Undecaprenyl diphosphate synthase (EC 2.5.1.31), encoded by ERR1022423.contigs.RAST.CDS.1869.
- 2-Octaprenyl-6-methoxy-1,4-benzoquinone + S-Adenosyl-L-methionine => 2-Octaprenyl-3-methyl-6-methoxy-1,4-benzoquinone + S-Adenosyl-L-homocysteine + H+ in the cytosol. URFGTT (EC 2.1.1.-), encoded by ERR1022423.contigs.RAST.CDS.2832.

Subsystem: Cell wall biosynthesis